Organism: Aquamicrobium lusatiense. Proteins placed by automatic annotation (unreviewed entries).

Sub-pathway: alpha-ribazole from 5,6-dimethylbenzimidazole
Step 1 of 2: nicotinate-nucleotide--dimethylbenzimidazole phosphoribosyltransferase (EC 2.4.2.21). Genes: HNR59_002481 (A0A7W9S2X8), cobT (HNR59_002657, A0A7W9S3C1)
  5,6-dimethylbenzimidazole + nicotinate beta-D-ribonucleotide = alpha-ribazole 5'-phosphate + nicotinate + H(+) [RHEA:11196]

Pathway: alpha-ribazole biosynthesis (nucleoside biosynthesis) in Aquamicrobium lusatiense.
